# Monobactam biosynthesis - Thermococcus gorgonarius
KEGG pathway tgg00261
Organism: Thermococcus gorgonarius (Prokaryotes > Archaea > Methanobacteriota > Thermococcus)
The steps and any description are KEGG's general ones. This genome's genes are matched to them by orthology.
Class: Metabolism > Biosynthesis of other secondary metabolites

[Reactions]
- Sulfate => Adenylyl sulfate. ATP + Sulfate <=> Diphosphate + Adenylyl sulfate (R00529, EC 2.7.7.4). Catalysed by sulfate adenylyltransferase: A3K92_07280.
- Pyruvate + L-Aspartate 4-semialdehyde => (2S,4S)-4-Hydroxy-2,3,4,5-tetrahydrodipicolinate. L-Aspartate 4-semialdehyde + Pyruvate <=> (2S,4S)-4-Hydroxy-2,3,4,5-tetrahydrodipicolinate + H2O (R10147, EC 4.3.3.7). Catalysed by 4-hydroxy-tetrahydrodipicolinate synthase: A3K92_05275.
